Geraniol degradation in Bacillus sanguinis
Subsystem of 2817476.3 (emmamglass/ProbioticsAndWomensHealth), a genome-scale metabolic model of Bacillus sanguinis. It holds 6 reactions and 4 genes.
The model file names no subsystems; reactions are grouped by the subsystem or pathway that their identifiers have in BiGG, VMH, KEGG or MetaCyc, so a group may be only a fragment of its pathway.
Gene identifiers with a prefix, such as hhy:Halhy_4464, appear to be sequence matches in KEGG and can belong to other species.

1. rxn07876, EC 1.2.1.-
   (R)-(+)-Citronellal + H2O + NAD <=> Citronellate + NADH + 2 H+  (cytosol)
   Genes: hhy:Halhy_4464

2. rxn07885, EC 1.2.1.-
   (S)-(-)-Citronellal + H2O + NAD <=> NADH + 2 H+ + Citronellate  (cytosol)
   Genes: hhy:Halhy_4464

3. 3-methylcrotonyl-CoA:acetyl-CoA C-acyltransferase, EC 2.3.1.-, 2.3.1.16
   5-Methyl-3-oxo-4-hexenoyl-CoA + CoA <=> Acetyl-CoA + Dimethylacryloyl-CoA  (cytosol)
   Genes: bcef:BcrFT9_03999

4. 7-methyl-3-oxo-6-octenoyl-CoA:acetyl-CoA C-acyltransferase, EC 2.3.1.-, 2.3.1.16
   7-Methyl-3-oxo-6-octenoyl-CoA + CoA <=> 5-Methylhex-4-enoyl-CoA + Acetyl-CoA  (cytosol)
   Genes: bcef:BcrFT9_03999

5. 3-Hydroxy-3-(4-Methylpent-3-En-1-Yl)Glutaryl-Coa Acetate-Lyase (7-Methyl-3-Oxooct-6-Enoyl-Coa-Forming), EC 4.1.3.26, 4.1.3.4
   3-Hydroxy-3-(4-methylpent-3-en-1-yl)glutaryl-CoA <=> 7-Methyl-3-oxo-6-octenoyl-CoA + Acetate  (cytosol)
   Genes: btf:YBT020_12705

6. 3-hydroxy-5-methylhex-4-enoyl-CoA hydro-lyase, EC 4.2.1.-, 4.2.1.17
   (2E)-5-Methylhexa-2,4-dienoyl-CoA + H2O <=> 3-Hydroxy-5-methylhex-4-enoyl-CoA  (cytosol)
   Genes: bson:S101395_02532

Genes: hhy:Halhy_4464, bcef:BcrFT9_03999, btf:YBT020_12705, bson:S101395_02532